Organism: Physcomitrium patens
Source: MapMan bin assignment (MapMan store resource 542)

Genes assigned to this bin (4):
pp3c18_4420v3.1 pp3c19_14180v3.1 pp3c19_14181v3.1 pp3c22_17580v3.1

MapMan bin: Cell division > DNA replication > preinitiation > helicase auxiliary factor (CDT1)
Identifier: 13.1.1.3
Parent bin: Cell division > DNA replication > preinitiation
